One subsystem of EMBL GEMs Actinoplanes regularis DSM 43151, a genome-scale metabolic model of Actinoplanes regularis DSM 43151: 4 reactions and 10 genes.
The model file names no subsystems; reactions are grouped by the subsystem or pathway that their identifiers have in BiGG, VMH, KEGG or MetaCyc, so a group may be only a fragment of its pathway.

1. Glutamine synthetase, EC 6.3.1.2
   ATP + L-Glutamate + Ammonium => ADP + L-Glutamine + H+ + Phosphate  (cytosol)
   Genes: WP_089297712.1 or (WP_089291205.1 and WP_089292454.1 and WP_089292471.1 and WP_089293860.1)

2. Glutaminase, EC 6.3.5.5
   L-Glutamine + H2O => L-Glutamate + Ammonium  (cytosol)
   Genes: WP_089296231.1 or WP_089296371.1

3. Glutamate dehydrogenase  NAD, EC 1.4.1.4
   L-Glutamate + H2O + NAD+ => 2-Oxoglutarate + H+ + NADH + Ammonium  (cytosol)
   Genes: WP_089291367.1

4. Glutamate synthase (NADPH), EC 1.4.1.13
   2-Oxoglutarate + L-Glutamine + H+ + NADPH => 2 L-Glutamate + NADP+  (cytosol)
   Genes: WP_089292251.1 and WP_089292252.1

Subsystem: Glutamate metabolism